Organism: Buchananella hordeovulneris. Proteins placed by automatic annotation (unreviewed entries).

Sub-pathway: FAD from FMN
Step 1 of 1: FAD synthase (EC 2.7.7.2); riboflavin kinase (EC 2.7.1.26). Genes: BSZ40_06975 (A0A1Q5PVJ1)
  FMN + ATP + H(+) = FAD + diphosphate [RHEA:17237]
  riboflavin + ATP = FMN + ADP + H(+) [RHEA:14357]

Pathway: FAD biosynthesis (cofactor biosynthesis) in Buchananella hordeovulneris.
